Pathway: Tyrosine metabolism - Nocardioides coralli
KEGG pathway ncq00350
Organism: Nocardioides coralli (Prokaryotes > Bacteria > Actinomycetota > Nocardioides)
The steps and any description are KEGG's general ones. This genome's genes are matched to them by orthology.
Class: Metabolism > Amino acid metabolism

[Tyrosine degradation, tyrosine => homogentisate (module M00044, partly present)]
Step 1: L-Tyrosine <=> 3-(4-Hydroxyphenyl)pyruvate. L-Tyrosine + 2-Oxoglutarate <=> 3-(4-Hydroxyphenyl)pyruvate + L-Glutamate (R00734, EC 2.6.1.1, 2.6.1.9). Catalysed by aspartate aminotransferase: K6T13_02185; histidinol-phosphate aminotransferase: K6T13_10555, hisC (K6T13_16335).
Step 2: 3-(4-Hydroxyphenyl)pyruvate => Homogentisate. 3-(4-Hydroxyphenyl)pyruvate + Oxygen <=> Homogentisate + CO2 (R02521, EC 1.13.11.27). Catalysed by 4-hydroxyphenylpyruvate dioxygenase: hppD (K6T13_13035).
Step 3: Homogentisate => 4-Maleylacetoacetate. Homogentisate + Oxygen <=> 4-Maleylacetoacetate (R02519, EC 1.13.11.5). Catalysed by homogentisate 1,2-dioxygenase: K6T13_02115.
Step 4: 4-Maleylacetoacetate => 4-Fumarylacetoacetate. Reaction R03181. No gene is listed for this step.
Step 5: 4-Fumarylacetoacetate => Acetoacetate + Fumarate. Acetoacetate + Fumarate <=> 4-Fumarylacetoacetate + H2O (R01364, EC 3.7.1.2). Catalysed by fumarylacetoacetase: fahA (K6T13_02080).

[Further reactions]
  Tyramine => 4-Hydroxyphenylacetaldehyde. Tyramine + H2O + Oxygen <=> 4-Hydroxyphenylacetaldehyde + Ammonia + Hydrogen peroxide (R02382, EC 1.4.3.4). Catalysed by monoamine oxidase: K6T13_14820.
  Maleylpyruvate <=> 3-Fumarylpyruvate (R03868, EC 5.2.1.4). Catalysed by maleylpyruvate isomerase: K6T13_08475, K6T13_08485.
  Succinate semialdehyde => Succinate. Succinate semialdehyde + NAD+ + H2O <=> Succinate + NADH + H+ (R00713, EC 1.2.1.16). Catalysed by succinate-semialdehyde dehydrogenase / glutarate-semialdehyde dehydrogenase: K6T13_03945, K6T13_07335, K6T13_16750.
  Succinate semialdehyde => Succinate. Succinate semialdehyde + NADP+ + H2O <=> Succinate + NADPH + H+ (R00714, EC 1.2.1.16, 1.2.1.79). Catalysed by succinate-semialdehyde dehydrogenase / glutarate-semialdehyde dehydrogenase: K6T13_03945, K6T13_07335, K6T13_16750.
  Dopamine => 3,4-Dihydroxyphenylacetaldehyde. Dopamine + H2O + Oxygen <=> 3,4-Dihydroxyphenylacetaldehyde + Ammonia + Hydrogen peroxide (R04300, EC 1.4.3.4). Catalysed by monoamine oxidase: K6T13_14820.
  3-Methoxytyramine => 3-Methoxy-4-hydroxyphenylacetaldehyde. 3-Methoxytyramine + H2O + Oxygen <=> 3-Methoxy-4-hydroxyphenylacetaldehyde + Hydrogen peroxide + Ammonia (R04890, EC 1.4.3.4). Catalysed by monoamine oxidase: K6T13_14820.
  L-Noradrenaline => 3,4-Dihydroxymandelaldehyde. L-Noradrenaline + H2O + Oxygen <=> 3,4-Dihydroxymandelaldehyde + Ammonia + Hydrogen peroxide (R02532, EC 1.4.3.4). Catalysed by monoamine oxidase: K6T13_14820.
  L-Normetanephrine => 3-Methoxy-4-hydroxyphenylglycolaldehyde. L-Normetanephrine + H2O + Oxygen <=> 3-Methoxy-4-hydroxyphenylglycolaldehyde + Ammonia + Hydrogen peroxide (R04893, EC 1.4.3.4). Catalysed by monoamine oxidase: K6T13_14820.
  L-Adrenaline => 3,4-Dihydroxymandelaldehyde. L-Adrenaline + H2O + Oxygen <=> 3,4-Dihydroxymandelaldehyde + Methylamine + Hydrogen peroxide (R02919, EC 1.4.3.4). Catalysed by monoamine oxidase: K6T13_14820.
  L-Metanephrine => 3-Methoxy-4-hydroxyphenylglycolaldehyde. L-Metanephrine + H2O + Oxygen <=> 3-Methoxy-4-hydroxyphenylglycolaldehyde + Hydrogen peroxide + Methylamine (R04894, EC 1.4.3.4). Catalysed by monoamine oxidase: K6T13_14820.
